Organism: Parageobacillus thermantarcticus. Proteins placed by automatic annotation (unreviewed entries).

Sub-pathway: alpha-ribazole from 5,6-dimethylbenzimidazole
Step 1 of 2: nicotinate-nucleotide--dimethylbenzimidazole phosphoribosyltransferase (EC 2.4.2.21). Genes: cobT (SAMN05192569_100252, A0A1I0SLC5)
  5,6-dimethylbenzimidazole + nicotinate beta-D-ribonucleotide = alpha-ribazole 5'-phosphate + nicotinate + H(+) [RHEA:11196]

Pathway: alpha-ribazole biosynthesis (nucleoside biosynthesis) in Parageobacillus thermantarcticus.
